Organism: Propionivibrio dicarboxylicus. Proteins placed by automatic annotation (unreviewed entries).

Sub-pathway: S-adenosyl-L-methionine from L-methionine
Step 1 of 1: methionine adenosyltransferase (EC 2.5.1.6). Genes: metK (SAMN05660652_03543, A0A1G8L1H5)
  L-methionine + ATP + H2O = S-adenosyl-L-methionine + phosphate + diphosphate [RHEA:21080]

Pathway: S-adenosyl-L-methionine biosynthesis (amino-acid biosynthesis) in Propionivibrio dicarboxylicus.
